L-lysine biosynthesis via DAP pathway in Rhodobacter aestuarii

Class: Amino-acid biosynthesis. Proteins placed by automatic annotation (unreviewed entries).

Sub-pathway: (S)-tetrahydrodipicolinate from L-aspartate
Step 1 of 4: aspartate kinase (EC 2.7.2.4). Genes: SAMN05421580_107129 (A0A1N7NA56)
  L-aspartate + ATP = 4-phospho-L-aspartate + ADP [RHEA:23776]
Step 2 of 4: aspartate-semialdehyde dehydrogenase (EC 1.2.1.11). Genes: asd (SAMN05421580_106116, A0A1N7MQL1)
  L-aspartate 4-semialdehyde + phosphate + NADP(+) = 4-phospho-L-aspartate + NADPH + H(+) [RHEA:24284]
Step 3 of 4: 4-hydroxy-tetrahydrodipicolinate synthase (EC 4.3.3.7). Genes: dapA (SAMN05421580_102372, A0A1N7KED5)
  L-aspartate 4-semialdehyde + pyruvate = (2S,4S)-4-hydroxy-2,3,4,5-tetrahydrodipicolinate + H2O + H(+) [RHEA:34171]
Step 4 of 4: 4-hydroxy-tetrahydrodipicolinate reductase (EC 1.17.1.8). Genes: dapB (SAMN05421580_11187, A0A1N7PUW0)
  (S)-2,3,4,5-tetrahydrodipicolinate + NAD(+) + H2O = (2S,4S)-4-hydroxy-2,3,4,5-tetrahydrodipicolinate + NADH + H(+) [RHEA:35323]
  (S)-2,3,4,5-tetrahydrodipicolinate + NADP(+) + H2O = (2S,4S)-4-hydroxy-2,3,4,5-tetrahydrodipicolinate + NADPH + H(+) [RHEA:35331]

Sub-pathway: LL-2,6-diaminopimelate from (S)-tetrahydrodipicolinate (succinylase route)
Step 1 of 3: 2,3,4,5-tetrahydropyridine-2,6-dicarboxylate N-succinyltransferase (EC 2.3.1.117). Genes: dapD (SAMN05421580_11155, A0A1N7PTR4)
  (S)-2,3,4,5-tetrahydrodipicolinate + succinyl-CoA + H2O = (S)-2-succinylamino-6-oxoheptanedioate + CoA [RHEA:17325]
Step 3 of 3: succinyl-diaminopimelate desuccinylase (EC 3.5.1.18). Genes: dapE (SAMN05421580_10719, A0A1N7N4H8)
  N-succinyl-(2S,6S)-2,6-diaminopimelate + H2O = (2S,6S)-2,6-diaminopimelate + succinate [RHEA:22608]

Sub-pathway: DL-2,6-diaminopimelate from LL-2,6-diaminopimelate
Step 1 of 1: diaminopimelate epimerase (EC 5.1.1.7). Genes: dapF (SAMN05421580_104177, A0A1N7LMN8)
  (2S,6S)-2,6-diaminopimelate = meso-2,6-diaminopimelate [RHEA:15393]

Sub-pathway: L-lysine from DL-2,6-diaminopimelate
Step 1 of 1: diaminopimelate decarboxylase (EC 4.1.1.20). Genes: lysA (SAMN05421580_11365, A0A1N7Q6X5)
  meso-2,6-diaminopimelate + H(+) = L-lysine + CO2 [RHEA:15101]
